A KEGG organism pathway
Organism: Neodiprion virginianus (Eukaryotes > Animals > Insects > Hymenoptera)
Derived from the reference map by orthology, which does not show that the pathway is active here.
Only part of this genome's gene assignments is listed here.

## Interactions and regulation (reference wiring, genes placed by orthology)
* Key: -> activation, -| inhibition, => induced expression, =| repressed expression, --- binding, -+- dissociation, ..> indirect effect, -/- lost interaction, ... state change.
* rad50 --- mre11
* 124308761 [BRCA2] --- Sem1

## Genes
* PNPase (124304943): polyribonucleotide nucleotidyltransferase 1, mitochondrial [K00962; EC 2.7.7.8]
* Cdk1 (124300497): cyclin-dependent kinase 1 [K02087; EC 2.7.11.22, 2.7.11.23]
* 124305642: cyclin-dependent kinase 2-like [K02206; EC 2.7.11.22]
* Mcm5 (124308630): DNA replication licensing factor MCM5 [K02209; EC 5.6.2.3]
* Mcm7 (124299035): DNA replication licensing factor MCM7 [K02210; EC 5.6.2.3]
* dpa (124305132): DNA replication licensing factor MCM4 [K02212; EC 5.6.2.3]
* grp (124299282): serine/threonine-protein kinase grp [K02216; EC 2.7.11.1]
* DNApol-delta (124306924): DNA polymerase delta catalytic subunit isoform X1 [K02327; EC 2.7.7.7]
* PolD2 (124305721): DNA polymerase delta subunit 2 [K02328]
* Mcm2 (124302526): DNA replication licensing factor MCM2 [K02540; EC 5.6.2.3]
* Mcm3 (124297020): DNA replication licensing factor MCM3 [K02541; EC 5.6.2.3]
* Mcm6 (124296715): DNA replication licensing factor MCM6 [K02542; EC 5.6.2.3]
* Rad1 (124299051): cell cycle checkpoint protein RAD1 [K02830; EC 3.1.11.2]
* mtSSB (124308292): single-stranded DNA-binding protein, mitochondrial isoform X1 [K03111]
* Top3alpha (124303551): DNA topoisomerase 3-alpha isoform X1 [K03165; EC 5.6.2.1]
* Top3beta (124308020): DNA topoisomerase 3-beta-1 [K03165; EC 5.6.2.1]
* spn-A (124309062): DNA repair protein RAD51 homolog A [K04482]
* tefu (124301184): serine-protein kinase ATM isoform X1 [K04728; EC 2.7.11.1]
* 124305096: serine/threonine-protein kinase ATR-like isoform X1 [K06640; EC 2.7.11.1]
* lok (124305199): ovarian-specific serine/threonine-protein kinase Lok [K06641; EC 2.7.11.1]
* Rad17 (124302219): cell cycle checkpoint protein RAD17 isoform X1 [K06662]
* RpA-70 (124305484): replication protein A 70 kDa DNA-binding subunit [K07466]
* Mlh1 (124306284): DNA mismatch repair protein Mlh1 isoform X1 [K08734]
* Msh6 (124302954): probable DNA mismatch repair protein Msh6 [K08737]
* 124308761: breast cancer type 2 susceptibility protein homolog isoform X1 [K08775]
* mus81 (124305879): crossover junction endonuclease MUS81 isoform X1 [K08991; EC 3.1.22.-]
* 124306194: ubiquitin-conjugating enzyme E2 N isoform X1 [K10580; EC 2.3.2.23]
* HERC2 (124300368): E3 ubiquitin-protein ligase HERC2 [K10595; EC 2.3.2.26]
* Uev1A (124298042): ubiquitin-conjugating enzyme E2 variant 2 [K10704]
* RecQ4 (124297550): ATP-dependent DNA helicase Q4 isoform X1 [K10730; EC 5.6.2.4]
* RPA2 (124300338): replication protein A 32 kDa subunit [K10739]
* 124298223: replication protein A 14 kDa subunit-like [K10740]
* Dna2 (124300471): DNA replication ATP-dependent helicase/nuclease Dna2 [K10742; EC 5.6.2.3, 3.1.-.-]
* DNAlig1 (124306309): DNA ligase 1 isoform X1 [K10747; EC 6.5.1.1, 6.5.1.6, 6.5.1.7]
* mre11 (124308660): double-strand break repair protein MRE11 isoform X1 [K10865]
* rad50 (124297451): DNA repair protein RAD50-like [K10866; EC 3.6.-.-]
* 124303121: DNA repair protein RAD51 homolog 3-like isoform X1 [K10870]
* Rad51D (124305906): DNA repair protein RAD51 homolog 4 [K10871]
* okr (124305068): DNA repair and recombination protein RAD54-like isoform X1 [K10875; EC 5.6.2.-]
* Xrcc2 (124300268): DNA repair protein XRCC2 isoform X1 [K10879]
* 124303022: DNA repair protein XRCC3-like isoform X1 [K10880]
* Sem1 (124298245): 26S proteasome complex subunit SEM1 [K10881]
* mms4 (124307845): crossover junction endonuclease EME1 isoform X1 [K10882; EC 3.1.22.-]
* Hus1-like (124305475): checkpoint protein HUS1 [K10903]
* 124300536: recQ-mediated genome instability protein 1-like isoform X1 [K10990]
* Rad9 (124299755): cell cycle checkpoint control protein RAD9A [K10994; EC 3.1.11.2]
* 124301020: histone H2A [K11251]
* pds5 (124299685): sister chromatid cohesion protein PDS5 [K11267]
* 124301206: histone H1/5 [K11275]
* 124302571: lys-63-specific deubiquitinase BRCC36-like [K11864; EC 3.4.19.-]
* 124299733: BRISC and BRCA1-A complex member 2-like isoform X1 [K12173]
* slx1 (124301061): structure-specific endonuclease subunit slx1 [K15078; EC 3.6.1.-]
* Pif1 (124298255): ATP-dependent DNA helicase PIF1 [K15255; EC 5.6.2.3]
* Gen (124300218): flap endonuclease GEN [K15338; EC 3.1.-.-]
* 124307320: tumor suppressor p53-binding protein 1 [K20915]
* 124299729: E3 SUMO-protein ligase NSE2-like [K22756; EC 2.3.2.-]
* 124303280: fidgetin-like protein 1 isoform X1 [K22766; EC 5.6.2.-]
* SMC5 (124303130): structural maintenance of chromosomes protein 5 isoform X1 [K22803]
* SMC6 (124304357): structural maintenance of chromosomes protein 6 [K22804]
* Nse1 (124297127): non-structural maintenance of chromosomes element 1 homolog [K22817; EC 2.3.2.27]
* 124298638: non-structural maintenance of chromosomes element 3 homolog isoform X1 [K22823]

The pathway described above: Homologous recombination - Neodiprion virginianus
KEGG pathway nvg03440
Class: Genetic Information Processing > Replication and repair
